Phosphatidylglycerol biosynthesis in Linnemannia elongata AG-77

Class: Phospholipid metabolism. Proteins placed by automatic annotation (unreviewed entries).

Sub-pathway: phosphatidylglycerol from CDP-diacylglycerol
Step 1 of 2: CDP-diacylglycerol--glycerol-3-phosphate 1-phosphatidyltransferase (EC 2.7.8.5). Genes: K457DRAFT_64526 (A0A197KIG7)
  a CDP-1,2-diacyl-sn-glycerol + sn-glycerol 3-phosphate = a 1,2-diacyl-sn-glycero-3-phospho-(1'-sn-glycero-3'-phosphate) + CMP + H(+) [RHEA:12593]
